Path2Models BMID000000142483: Propanoate metabolism
Organism: Torulaspora delbrueckii
11 reactions and 11 genes.
The model assigns no subsystems; reactions are grouped by the KEGG pathway of their KEGG reaction, so a group may be only a fragment of its pathway. Arrows are two-way because the pipeline did not curate directions.

1. Acetyl-CoA:acetyl-CoA C-acetyltransferase, EC 2.3.1.16, 2.3.1.9
   CoA + acetoacetyl-CoA(4-) <=> 2 acetyl-CoA(4-)  (intracellular)
   Genes: ERG10

2. Acetyl-CoA:carbon-dioxide ligase (ADP-forming), EC 6.4.1.2
   H(+) + malonyl-CoA(5-) + ADP + phosphate <=> acetyl-CoA(4-) + ATP + bicarbonate  (intracellular)
   Genes: ACC1

3. R03158, EC 3.1.2.4
   H(+) + CoA + 3-hydroxypropanoate <=> 3-hydroxypropanoyl-CoA(4-) + H2O  (intracellular)
   Genes: EHD3

4. beta-alanine:2-oxoglutarate aminotransferase, EC 2.6.1.19, 2.6.1.55
   3-oxopropanoate + L-glutamate <=> beta-alanine zwitterion + 2-oxoglutarate  (intracellular)
   Genes: UGA1

5. L-Alanine:3-oxopropanoate aminotransferase, EC 2.6.1.18
   3-oxopropanoate + L-alanine zwitterion <=> beta-alanine zwitterion + pyruvate  (intracellular)
   Genes: UGA1

6. 2-Hydroxybutane-1,2,3-tricarboxylate hydro-lyase, EC 4.2.1.79
   (2R,3S)-2-methylcitrate <=> (Z)-but-2-ene-1,2,3-tricarboxylate + H2O  (intracellular)
   Genes: PDH1

7. Propionyladenylate:CoA propionyltransferase, EC 6.2.1.1, 6.2.1.17
   H(+) + AMP + propionyl-CoA(4-) <=> CoA + propanoyl-AMP(1-)  (intracellular)
   Genes: ACS2 or ACS1

8. ATP:propanoate adenylyltransferase, EC 2.8.3.1, 6.2.1.1, 6.2.1.17
   H(+) + ATP + propionate <=> diphosphate(3-) + propanoyl-AMP(1-)  (intracellular)
   Genes: ACS2 or ACS1

9. 2-Hydroxybutyrate:NAD+ oxidoreductase, EC 1.1.1.27
   H(+) + NADH(2-) + 2-oxobutanoate <=> 2-hydroxybutyrate + NAD(+)  (intracellular)
   Genes: TDEL0F00140 or TDEL0H04490

10. Succinate:CoA ligase (ADP-forming), EC 6.2.1.4, 6.2.1.5
   ADP + phosphate + succinyl-CoA(5-) <=> CoA + succinate(2-) + ATP  (intracellular)
   Genes: LSC1 or LSC2

11. Succinate:CoA ligase (GDP-forming), EC 6.2.1.4
   H(+) + CoA + succinate(2-) + GTP <=> GDP(2-) + phosphate + succinyl-CoA(5-)  (intracellular)
   Genes: LSC1 or LSC2

Genes: LSC1, LSC2, ERG10, EHD3, UGA1, ACC1, PDH1, ACS2, ACS1, TDEL0F00140, TDEL0H04490